UDP-alpha-D-glucuronate biosynthesis in Aquimarina algicola

Class: Nucleotide-sugar biosynthesis. Proteins placed by automatic annotation (unreviewed entries).

Sub-pathway: UDP-alpha-D-glucuronate from UDP-alpha-D-glucose
Step 1 of 1: UDP-glucose 6-dehydrogenase (EC 1.1.1.22). Genes: FHK87_09965 (A0A504JMA2)
  UDP-alpha-D-glucose + 2 NAD(+) + H2O = UDP-alpha-D-glucuronate + 2 NADH + 3 H(+) [RHEA:23596]
